Pathway: Lipoic acid metabolism - Propioniciclava soli
KEGG pathway psoi00785
Organism: Propioniciclava soli (Prokaryotes > Bacteria > Actinomycetota > Propioniciclava)
Projected from a reference pathway through KEGG orthologs, so not all of it need apply to this organism.
Only part of this genome's gene assignments is listed here.
Class: Metabolism > Metabolism of cofactors and vitamins

Lipoic acid biosynthesis, plants and bacteria, octanoyl-ACP => dihydrolipoyl-E2/H (module M00881, complete in this genome)
(1) Octanoyl-[acp] => [Lipoyl-carrier protein E2]-N6-octanoyl-L-lysine. Octanoyl-[acp] + Lipoyl-carrier protein E2 <=> [Lipoyl-carrier protein E2]-N6-octanoyl-L-lysine + Acyl-carrier protein (R12427, EC 2.3.1.181). Catalysed by lipoyl(octanoyl) transferase: lipB (PCC79_12655).
(2) [Lipoyl-carrier protein E2]-N6-octanoyl-L-lysine => Enzyme N6-(dihydrolipoyl)lysine. [Lipoyl-carrier protein E2]-N6-octanoyl-L-lysine + [Fe-S] cluster scaffold protein carrying a [4Fe-4S]2+ cluster + 2 S-Adenosyl-L-methionine + 2 Reduced [2Fe-2S] ferredoxin + 8 H+ <=> Enzyme N6-(dihydrolipoyl)lysine + [Fe-S] cluster scaffold protein + 2 Hydrogen sulfide + 4 Fe2+ + 2 L-Methionine + 2 5'-Deoxyadenosine + 2 Oxidized [2Fe-2S] ferredoxin (R12423, EC 2.8.1.8). Catalysed by lipoyl synthase: lipA (PCC79_12665).
(3) From the substrate of step 1: Octanoyl-[acp] => [Glycine cleavage system H]-N6-octanoyl-L-lysine. Octanoyl-[acp] + Glycine cleavage system H <=> [Glycine cleavage system H]-N6-octanoyl-L-lysine + Acyl-carrier protein (R12428, EC 2.3.1.181). Catalysed by lipoyl(octanoyl) transferase: lipB.
(4) [Glycine cleavage system H]-N6-octanoyl-L-lysine => Dihydrolipoylprotein. [Glycine cleavage system H]-N6-octanoyl-L-lysine + [Fe-S] cluster scaffold protein carrying a [4Fe-4S]2+ cluster + 2 S-Adenosyl-L-methionine + 2 Reduced [2Fe-2S] ferredoxin + 8 H+ <=> Dihydrolipoylprotein + [Fe-S] cluster scaffold protein + 2 Hydrogen sulfide + 4 Fe2+ + 2 L-Methionine + 2 5'-Deoxyadenosine + 2 Oxidized [2Fe-2S] ferredoxin (R12424, EC 2.8.1.8). Catalysed by lipoyl synthase: lipA.

Glycine cleavage system (module M00621, complete in this genome)
(1) Glycine + Lipoylprotein <=> [Protein]-S8-aminomethyldihydrolipoyllysine + CO2 (R03425, EC 1.4.4.2). Catalysed by glycine cleavage system P protein (glycine dehydrogenase): gcvP (PCC79_07870).
(2) [Protein]-S8-aminomethyldihydrolipoyllysine + Tetrahydrofolate <=> Dihydrolipoylprotein + 5,10-Methylenetetrahydrofolate + Ammonia (R04125, EC 2.1.2.10). Catalysed by glycine cleavage system T protein (aminomethyltransferase): gcvT (PCC79_12640).
(3) Dihydrolipoylprotein <=> Lipoylprotein. Dihydrolipoylprotein + NAD+ <=> Lipoylprotein + NADH + H+ (R03815, EC 1.8.1.4). Catalysed by dihydrolipoyl dehydrogenase: lpdA (PCC79_01085), lpdA (PCC79_08355).
(4) From the substrate of step 2: Glycine + Tetrahydrofolate => Ammonia + 5,10-Methylenetetrahydrofolate. Glycine + Tetrahydrofolate + NAD+ <=> 5,10-Methylenetetrahydrofolate + Ammonia + CO2 + NADH + H+ (R01221, EC 1.4.1.27). Catalysed by glycine cleavage system P protein (glycine dehydrogenase): gcvP; dihydrolipoyl dehydrogenase: lpdA; glycine cleavage system T protein (aminomethyltransferase): gcvT; glycine cleavage system H protein: gcvH (PCC79_07840).

Pyruvate oxidation, pyruvate => acetyl-CoA (module M00307, complete in this genome)
(1) Pyruvate + Thiamin diphosphate => 2-(alpha-Hydroxyethyl)thiamine diphosphate. Pyruvate + Thiamin diphosphate <=> 2-(alpha-Hydroxyethyl)thiamine diphosphate + CO2 (R00014, EC 1.2.4.1). Catalysed by pyruvate dehydrogenase E1 component: aceE (PCC79_06390).
(2) 2-(alpha-Hydroxyethyl)thiamine diphosphate + Enzyme N6-(lipoyl)lysine <=> [Dihydrolipoyllysine-residue acetyltransferase] S-acetyldihydrolipoyllysine + Thiamin diphosphate (R03270, EC 1.2.4.1). Catalysed by pyruvate dehydrogenase E1 component: aceE.
(3) [Dihydrolipoyllysine-residue acetyltransferase] S-acetyldihydrolipoyllysine => Acetyl-CoA + Enzyme N6-(dihydrolipoyl)lysine. Reaction R02569.
- Alternative to steps 1-3: Pyruvate => Acetyl-CoA. Pyruvate + CoA + NAD+ <=> Acetyl-CoA + CO2 + NADH + H+ (R00209, EC 1.2.1.104). Catalysed by pyruvate dehydrogenase E1 component: aceE; dihydrolipoyl dehydrogenase: lpdA. Alternatively: 2 Reduced ferredoxin + Acetyl-CoA + CO2 + 2 H+ <=> 2 Oxidized ferredoxin + Pyruvate + CoA (R01196, EC 1.2.7.1). Catalysed by pyruvate-ferredoxin/flavodoxin oxidoreductase: nifJ (PCC79_14720). Alternatively: Pyruvate + CoA + Oxidized flavodoxin <=> Acetyl-CoA + CO2 + Reduced flavodoxin (R10866, EC 1.2.8.1). Catalysed by pyruvate-ferredoxin/flavodoxin oxidoreductase: nifJ.
(4) Enzyme N6-(dihydrolipoyl)lysine <=> Enzyme N6-(lipoyl)lysine. Enzyme N6-(dihydrolipoyl)lysine + NAD+ <=> Enzyme N6-(lipoyl)lysine + NADH + H+ (R07618, EC 1.8.1.4). Catalysed by dihydrolipoyl dehydrogenase: lpdA.

Further reactions
- 2-Oxoglutarate + Thiamin diphosphate => 3-Carboxy-1-hydroxypropyl-ThPP. 2-Oxoglutarate + Thiamin diphosphate <=> 3-Carboxy-1-hydroxypropyl-ThPP + CO2 (R00621, EC 1.2.4.2). Catalysed by multifunctional 2-oxoglutarate metabolism enzyme: PCC79_09645.
- 3-Carboxy-1-hydroxypropyl-ThPP + Enzyme N6-(lipoyl)lysine <=> [Dihydrolipoyllysine-residue succinyltransferase] S-succinyldihydrolipoyllysine + Thiamin diphosphate (R03316, EC 1.2.4.2). Catalysed by multifunctional 2-oxoglutarate metabolism enzyme: PCC79_09645.
- Links Thiamin diphosphate + 3-Methyl-2-oxobutanoic acid and 2-Methyl-1-hydroxypropyl-ThPP. 3-Methyl-2-oxobutanoic acid + Thiamin diphosphate <=> 2-Methyl-1-hydroxypropyl-ThPP + CO2 (R07599, EC 1.2.4.4). Catalysed by 2-oxoisovalerate dehydrogenase E1 component subunit alpha: pdhA (PCC79_15535).
- Links 2-Methyl-1-hydroxypropyl-ThPP + Enzyme N6-(lipoyl)lysine and Thiamin diphosphate + [Dihydrolipoyllysine-residue (2-methylpropanoyl)transferase] S-(2-methylpropanoyl)dihydrolipoyllysine. 2-Methyl-1-hydroxypropyl-ThPP + Enzyme N6-(lipoyl)lysine <=> [Dihydrolipoyllysine-residue (2-methylpropanoyl)transferase] S-(2-methylpropanoyl)dihydrolipoyllysine + Thiamin diphosphate (R07600, EC 1.2.4.4). Catalysed by 2-oxoisovalerate dehydrogenase E1 component subunit alpha: pdhA.
- Links Thiamin diphosphate + 4-Methyl-2-oxopentanoate and 3-Methyl-1-hydroxybutyl-ThPP. 4-Methyl-2-oxopentanoate + Thiamin diphosphate <=> 3-Methyl-1-hydroxybutyl-ThPP + CO2 (R07601, EC 1.2.4.4). Catalysed by 2-oxoisovalerate dehydrogenase E1 component subunit alpha: pdhA.
- Links 3-Methyl-1-hydroxybutyl-ThPP + Enzyme N6-(lipoyl)lysine and Thiamin diphosphate + [Dihydrolipoyllysine-residue (2-methylpropanoyl)transferase] S-(3-methylbutanoyl)dihydrolipoyllysine. 3-Methyl-1-hydroxybutyl-ThPP + Enzyme N6-(lipoyl)lysine <=> [Dihydrolipoyllysine-residue (2-methylpropanoyl)transferase] S-(3-methylbutanoyl)dihydrolipoyllysine + Thiamin diphosphate (R07602, EC 1.2.4.4). Catalysed by 2-oxoisovalerate dehydrogenase E1 component subunit alpha: pdhA.
- Links Thiamin diphosphate + (S)-3-Methyl-2-oxopentanoic acid and 2-Methyl-1-hydroxybutyl-ThPP. (S)-3-Methyl-2-oxopentanoic acid + Thiamin diphosphate <=> 2-Methyl-1-hydroxybutyl-ThPP + CO2 (R07603, EC 1.2.4.4). Catalysed by 2-oxoisovalerate dehydrogenase E1 component subunit alpha: pdhA.
- Links 2-Methyl-1-hydroxybutyl-ThPP + Enzyme N6-(lipoyl)lysine and Thiamin diphosphate + [Dihydrolipoyllysine-residue (2-methylpropanoyl)transferase] S-(2-methylbutanoyl)dihydrolipoyllysine. 2-Methyl-1-hydroxybutyl-ThPP + Enzyme N6-(lipoyl)lysine <=> [Dihydrolipoyllysine-residue (2-methylpropanoyl)transferase] S-(2-methylbutanoyl)dihydrolipoyllysine + Thiamin diphosphate (R07604, EC 1.2.4.4). Catalysed by 2-oxoisovalerate dehydrogenase E1 component subunit alpha: pdhA.
- [Dihydrolipoyllysine-residue succinyltransferase] S-succinyldihydrolipoyllysine => Succinyl-CoA + Enzyme N6-(dihydrolipoyl)lysine. Succinyl-CoA + Enzyme N6-(dihydrolipoyl)lysine <=> CoA + [Dihydrolipoyllysine-residue succinyltransferase] S-succinyldihydrolipoyllysine (R02570, EC 2.3.1.61). Catalysed by multifunctional 2-oxoglutarate metabolism enzyme: PCC79_09645.

Modules complete in this genome
- Glycine cleavage system (M00621)
- Pyruvate oxidation, pyruvate => acetyl-CoA (M00307)
- Lipoic acid biosynthesis, plants and bacteria, octanoyl-ACP => dihydrolipoyl-E2/H (M00881)
